MapMan bin: Protein homeostasis > ubiquitin-proteasome system > ubiquitin-fold protein conjugation > Cullin-based ubiquitylation complexes > CUL3-BTB E3 ubiquitin ligase complexes > BTB/POZ substrate adaptor activities > substrate adaptor (BPM)
Species: Eragrostis curvula
Database: MapMan bin assignment (PLAZA 5.0)
Identifier: 19.2.2.8.2.2.6
Parent bin: Protein homeostasis > ubiquitin-proteasome system > ubiquitin-fold protein conjugation > Cullin-based ubiquitylation complexes > CUL3-BTB E3 ubiquitin ligase complexes > BTB/POZ substrate adaptor activities

Genes assigned to this bin (4):
EJB05_13568, EJB05_13625, EJB05_15084, EJB05_15143
